EMBL GEMs Vibrio metschnikovii CIP 69 14: Murein Biosynthesis
Organism: Vibrio metschnikovii CIP 69 14
12 reactions and 8 genes.
The model file names no subsystems; reactions are grouped by the subsystem or pathway that their identifiers have in BiGG, VMH, KEGG or MetaCyc, so a group may be only a fragment of its pathway.

reaction | equation | compartment | EC | gene rule | PMID
MDDCP5pp: Murein D,D-carboxypeptidase (murein5p3p) (periplasm) | H2O + Two linked disacharide pentapeptide and tripeptide murein units (uncrosslinked, middle of chain) -> D-Alanine + Two linked disacharide tetrapeptide and tripeptide murein units (uncrosslinked, middle of chain) | periplasm | 3.4.16.4 | dacB or DYH36_RS13665 or DYH36_RS03685 | -
MLDCP2Bpp: Murein L,D-carboxypeptidase (murein4p3p) (periplasm) | H2O + Two linked disacharide tetrapeptide and tripeptide murein units (uncrosslinked, middle of chain) -> D-Alanine + Two linked disacharide tripeptide murein units (uncrosslinked, middle of chain) | periplasm | 3.4.17.13 | - | -
MPTG: Murein polymerizing transglycosylase | 2 Undecaprenyl-diphospho-N-acetylmuramoyl-(N-acetylglucosamine)-L-ala-D-glu-meso-2,6-diaminopimeloyl-D-ala-D-ala [cytosol] -> 2 H+ [cytosol] + 2 Undecaprenyl diphosphate [cytosol] + Two linked disacharide pentapeptide murein units (uncrosslinked, middle of chain) [periplasm] | several | - | mrcB or DYH36_RS11555 or (mrcB and murJ) or (DYH36_RS11555 and murJ) | -
MCTP1App: Murein crosslinking transpeptidase 1A:(A2pm->D-ala) (periplasm) | Two linked disacharide pentapeptide murein units (uncrosslinked, middle of chain) -> D-Alanine + Two disacharide linked murein units, pentapeptide crosslinked tetrapeptide (A2pm->D-ala) (middle of chain) | periplasm | - | mrcB or DYH36_RS11555 or mrdA or DYH36_RS02435 | -
MDDCP1pp: Murein D,D-carboxypeptidase (murein5px4p) (periplasm) | H2O + Two disacharide linked murein units, pentapeptide crosslinked tetrapeptide (A2pm->D-ala) (middle of chain) -> D-Alanine + Two disacharide linked murein units, tetrapeptide corsslinked tetrapeptide (A2pm->D-ala) (middle of chain) | periplasm | 3.4.16.4 | dacB or DYH36_RS13665 or DYH36_RS03685 | -
MLDCP1App: Murein L,D-carboxypeptidase (murein5px4p) (periplasm) | H2O + Two disacharide linked murein units, pentapeptide crosslinked tetrapeptide (A2pm->D-ala) (middle of chain) -> D-Alanyl-D-alanine + Two disacharide linked murein units, tripeptide crosslinked tetrapeptide (A2pm->D-ala) (middle of chain) | periplasm | 3.4.17.13 | - | -
MCTP1Bpp: Murein crosslinking transpeptidase 1B:(A2pm->A2pm) (periplasm) | Two linked disacharide pentapeptide murein units (uncrosslinked, middle of chain) -> D-Alanyl-D-alanine + Two disacharide linked murein units, pentapeptide corsslinked tripeptide (A2pm->A2pm) (middle of chain) | periplasm | - | mrcB or DYH36_RS11555 | -
MDDCP3pp: Murein D,D-carboxypeptidase (murein5p5p) (periplasm) | H2O + Two linked disacharide pentapeptide murein units (uncrosslinked, middle of chain) -> D-Alanine + Two linked disacharide pentapeptide and tetrapeptide murein units (uncrosslinked, middle of chain) | periplasm | 3.4.16.4 | dacB or DYH36_RS13665 or DYH36_RS03685 | -
MDDCP4pp: Murein D,D-carboxypeptidase (murein5p4p) (periplasm) | H2O + Two linked disacharide pentapeptide and tetrapeptide murein units (uncrosslinked, middle of chain) -> D-Alanine + Two linked disacharide tetrapeptide murein units (uncrosslinked, middle of chain) | periplasm | 3.4.16.4 | dacB or DYH36_RS13665 or DYH36_RS03685 | -
MPTG2: Murein polymerizing transglycosylase 2 (three linked units) | Undecaprenyl-diphospho-N-acetylmuramoyl-(N-acetylglucosamine)-L-ala-D-glu-meso-2,6-diaminopimeloyl-D-ala-D-ala [cytosol] + Two linked disacharide pentapeptide murein units (uncrosslinked, middle of chain) [periplasm] -> H+ [cytosol] + Undecaprenyl diphosphate [cytosol] + Three linked disacharide pentapeptide murein units (uncrosslinked, middle of chain) [periplasm] | several | - | mrcB or DYH36_RS11555 or (mrcB and murJ) or (DYH36_RS11555 and murJ) | -
MCTP2App: Murein crosslinking transpeptidase 1A:(A2pm->D-ala) (periplasm) | Three linked disacharide pentapeptide murein units (uncrosslinked, middle of chain) -> 2 D-Alanine + Three disacharide linked murein units (pentapeptide crosslinked tetrapeptide (A2pm->D-ala) tetrapeptide corsslinked tetrapeptide (A2pm->D-ala)) (middle of chain) | periplasm | - | mrcB or DYH36_RS11555 or mrdA or DYH36_RS02435 | -
MDDCP2pp: Murein D,D-carboxypeptidase (murein5px4px4p) (periplasm) | H2O + Three disacharide linked murein units (pentapeptide crosslinked tetrapeptide (A2pm->D-ala) tetrapeptide corsslinked tetrapeptide (A2pm->D-ala)) (middle of chain) -> D-Alanine + Three disacharide linked murein units (tetrapeptide crosslinked tetrapeptide (A2pm->D-ala) & tetrapeptide corsslinked tetrapeptide (A2pm->D-ala)) (middle of chain) | periplasm | 3.4.16.4 | dacB or DYH36_RS13665 or DYH36_RS03685 | -